Organism: Bacteroides helcogenes P 36-108. Proteins placed by automatic annotation (unreviewed entries).

Sub-pathway: alpha-ribazole from 5,6-dimethylbenzimidazole
Step 1 of 2: nicotinate-nucleotide--dimethylbenzimidazole phosphoribosyltransferase (EC 2.4.2.21). Genes: cobT (Bache_2261, E6SSZ9)
  5,6-dimethylbenzimidazole + nicotinate beta-D-ribonucleotide = alpha-ribazole 5'-phosphate + nicotinate + H(+) [RHEA:11196]

Pathway: alpha-ribazole biosynthesis (nucleoside biosynthesis) in Bacteroides helcogenes P 36-108.
